Purine nucleoside salvage in Phycomyces blakesleeanus NRRL 1555(-)

Class: Purine metabolism. Proteins placed by automatic annotation (unreviewed entries).

Member: purine-nucleoside phosphorylase (EC 2.4.2.1). Genes: PHYBLDRAFT_136873 (A0A167K9H7)
  a purine D-ribonucleoside + phosphate = a purine nucleobase + alpha-D-ribose 1-phosphate [RHEA:19805]
